Nucleotide metabolism > deoxynucleotides > biosynthesis > ribonucleoside-diphosphate reductase heterodimer > small subunit
Vanilla planifolia, MapMan bin assignment (PLAZA 5.0)

Identifier: 6.3.1.1.2
Parent bin: Nucleotide metabolism > deoxynucleotides > biosynthesis > ribonucleoside-diphosphate reductase heterodimer

Genes assigned to this bin (5):
- HPP92_024747
- HPP92_001290
- HPP92_024748
- HPP92_024756
- HPP92_024733
